Pathway: Homologous recombination - Microbacterium maritypicum
KEGG pathway mliq03440
Organism: Microbacterium maritypicum (Prokaryotes > Bacteria > Actinomycetota > Microbacterium)
Genes are placed on KEGG's reference pathway by orthology. The organism may not use every step.
Class: Genetic Information Processing > Replication and repair

Genes:
NMQ05_04175: single-stranded DNA-binding protein [K03111]
NMQ05_04510: single-stranded DNA-binding protein [K03111]
ssb (NMQ05_09420): single-stranded DNA-binding protein [K03111]
NMQ05_17920: single-stranded DNA-binding protein [K03111]
recF (NMQ05_00015): DNA replication/repair protein RecF [K03629]
recO (NMQ05_07935): DNA repair protein RecO [K03584]
recR (NMQ05_13975): recombination mediator RecR [K06187]
recA (NMQ05_10265): recombinase RecA [K03553]
polA (NMQ05_09045): DNA polymerase I [K02335; EC 2.7.7.7]
ruvA (NMQ05_08685): Holliday junction branch migration protein RuvA [K03550]
ruvB (NMQ05_08690): Holliday junction branch migration DNA helicase RuvB [K03551; EC 5.6.2.4]
ruvC (NMQ05_08680): crossover junction endodeoxyribonuclease RuvC [K01159; EC 3.1.21.10]
NMQ05_09815: ATP-dependent DNA helicase RecG [K03655; EC 5.6.2.4]
dnaE (NMQ05_07240): DNA polymerase III subunit alpha [K02337; EC 2.7.7.7]
dnaN (NMQ05_00010): DNA polymerase III subunit beta [K02338; EC 2.7.7.7]
NMQ05_13980: DNA polymerase III subunit gamma and tau [K02343; EC 2.7.7.7]
NMQ05_07795: DNA polymerase III subunit delta [K02340; EC 2.7.7.7]
NMQ05_13855: DNA polymerase III subunit delta' [K02341; EC 2.7.7.7]
NMQ05_09300: 3'-5' exonuclease [K02342; EC 2.7.7.7]
NMQ05_12045: 3'-5' exonuclease [K02342; EC 2.7.7.7]
NMQ05_08865: primosomal protein N' [K04066; EC 5.6.2.4]
